Protein translocation > nucleus > nucleocytoplasmic transport > nuclear pore complex (NPC) > cytoplasmic filaments
Vaccinium macrocarpon, MapMan bin assignment (PLAZA 5.0)

Identifier: 23.5.1.1.7
Parent bin: Protein translocation > nucleus > nucleocytoplasmic transport > nuclear pore complex (NPC)
Child terms with annotated genes: Protein translocation > nucleus > nucleocytoplasmic transport > nuclear pore complex (NPC) > cytoplasmic filaments > nucleoporin (NUP214) (1); Protein translocation > nucleus > nucleocytoplasmic transport > nuclear pore complex (NPC) > cytoplasmic filaments > nucleoporin (CG1) (1)

Protein translocation > nucleus > nucleocytoplasmic transport > nuclear pore complex (NPC) > cytoplasmic filaments > nucleoporin (NUP214) (1):
- vmacro09616

Protein translocation > nucleus > nucleocytoplasmic transport > nuclear pore complex (NPC) > cytoplasmic filaments > nucleoporin (CG1) (1):
- vmacro22702
